N(7)-methylguanine-tRNA biosynthesis in Seriola dumerili

Class: tRNA modification. Proteins placed by automatic annotation (unreviewed entries).

Member: tRNA (guanine(46)-N(7))-methyltransferase (EC 2.1.1.33). Genes: METTL1 (A0A3B4TJV4)
  guanosine(46) in tRNA + S-adenosyl-L-methionine = N(7)-methylguanosine(46) in tRNA + S-adenosyl-L-homocysteine [RHEA:42708]
Other members. Genes: ENSSDUG00000000378.1 (A0A3B4T2L8)
